Type II secretion/Type IV pili in Methanospirillum hungatei JF-1

Genome GCF_000013445.1 (Euryarchaeota); 1 of 27 orthologous groups present.

- PilF, Type IV pilus assembly pilotin PilF, contains TPR repeats (COG3063): MHUN_RS03925 (WP_011447781.1, 991 aa), MHUN_RS04050 (WP_011447805.1, 519 aa), MHUN_RS04250 (WP_011447843.1, 452 aa), MHUN_RS07565 (WP_158498189.1, 1065 aa), MHUN_RS10790 (WP_011449044.1, 471 aa), MHUN_RS12445 (WP_011449350.1, 230 aa), MHUN_RS12560 (WP_011449373.1, 307 aa), MHUN_RS19000 (WP_158498202.1, 425 aa)
Not found in this genome: EpsS (COG6003), FimT (COG4970), GspC (COG3031), GspD (COG1450), GspE (COG2804), GspF (COG1459), GspL (COG4972), GspM (COG3166), GspN (COG6001), GspO (COG1989), GspO (COG2165), GspS (COG6002), ComE (COG4796), PulJ (COG4795), PilO (COG3167), FimV (COG3170), PilA (COG4969), PilE (COG4968), PilJ (COG6004), PilT (COG2805), PilV (COG4967), PilW (COG4966), PilX (COG4726), PilY1 (COG3419), PilX2 (COG6006), PilY2 (COG6005)
